KBase model GCF_000026045.1: Lipopolysaccharide biosynthesis
Organism: Natronomonas pharaonis DSM 2160
18 reactions.
The model file names no subsystems; reactions are grouped by the subsystem or pathway that their identifiers have in BiGG, VMH, KEGG or MetaCyc, so a group may be only a fragment of its pathway.

1. phosphoenolpyruvate:D-arabinose-5-phosphate C-(1-carboxyvinyl)transferase (phosphate-hydrolysing, 2-carboxy-2-oxoethyl-forming) (rxn02331_c0), EC 2.5.1.55, 4.1.2.16
   H2O + Phosphoenolpyruvate + D-Arabinose5-phosphate => Phosphate + 3-Deoxy-D-manno-octulosonate8-phosphate  (cytosol)

2. 3-Deoxy-D-manno-octulosonate-8-phosphate 8-phosphohydrolase (rxn02404_c0), EC 3.1.3.45
   H2O + 3-Deoxy-D-manno-octulosonate8-phosphate => Phosphate + KDO  (cytosol)

3. CTP:3-deoxy-D-manno-octulosonate cytidylyltransferase (rxn02405_c0), EC 2.7.7.38
   CTP + KDO => PPi + H+ + CMP-KDO  (cytosol)

4. CMP-3-deoxy-D-manno-oct-2-ulosonate:(KDO)-lipid IVA 3-deoxy-D-manno-oct-2-ulosonate transferase (rxn03439_c0), EC 2.4.99.13
   CMP-KDO + KDO-lipid IV(A) => CMP + H+ + kdo2-lipid iva  (cytosol)

5. Endotoxin Synthesis (lauroyl transferase) (rxn06865_c0), EC 2.3.1.-, 2.3.1.241
   kdo2-lipid iva + Dodecanoyl-ACP => Lauroyl-KDO2-lipid IV(A) + ACP  (cytosol)

6. Endotoxin Synthesis (myristoyl transferase) (rxn06848_c0), EC 2.3.1.-
   Lauroyl-KDO2-lipid IV(A) + Myristoyl-ACP => kdo2-lipid a + ACP  (cytosol)

7. CMP-3-deoxy-D-manno-oct-2-ulosonate:lipid IVA 3-deoxy-D-manno-oct-2-ulosonate transferase (rxn03182_c0), EC 2.4.99.12
   CMP-KDO + Lipid IV(A) => CMP + H+ + KDO-lipid IV(A)  (cytosol)

8. (R)-3-Hydroxytetradecanoly-[acyl-carrier-protein]:UDP-N-acetyl-glucosamine 3-O-(3-hydroxytetradecanoyl)transferase (rxn06729_c0), EC 2.3.1.129
   UDP-N-acetylglucosamine + H+ + HMA => UDP-3-O-(beta-hydroxymyristoyl)-N-acetylglucosamine + ACP  (cytosol)

9. UDP-3-O-[(3R)-3-hydroxymyristoyl]-N-acetylglucosamine amidohydrolase (rxn03146_c0), EC 3.5.1.108
   H2O + UDP-3-O-(beta-hydroxymyristoyl)-N-acetylglucosamine => Acetate + UDP-3-O-(beta-hydroxymyristoyl)-D-glucosamine  (cytosol)

10. (3R)-3-hydroxymyristoyl-[acyl-carrier protein]:UDP-3-O-[(3R)-3-hydroxymyristoyl]-alpha-D-glucosamine N-acetyltransferase (rxn06723_c0), EC 2.3.1.191
   UDP-3-O-(beta-hydroxymyristoyl)-D-glucosamine + HMA => UDP-2,3-bis(3-hydroxytetradecanoyl)glucosamine + ACP  (cytosol)

11. UDP-2,3-bis(3-hydroxytetradecanoyl)glucosamine:2,3-bis-(3-hydroxytetradecanoyl)-alpha-D-glucosaminyl-1-phosphate 2,3-bis(3-hydroxytetradecanoyl)-glucosaminyltransferase (rxn03159_c0), EC 2.4.1.182
   UDP-2,3-bis(3-hydroxytetradecanoyl)glucosamine + Lipid X => UDP + Lipid A disaccharide  (cytosol)

12. ATP:2,3,2',3'-tetrakis(3-hydroxytetradecanoyl)-D-glucosaminyl-beta-D-1,6-glucosaminyl-alpha-phosphate 4-O'-phosphotransferase (rxn03181_c0), EC 2.7.1.130
   ATP + Lipid A disaccharide => ADP + H+ + Lipid IV(A)  (cytosol)

13. UDP-2,3-bis[(3R)-3-hydroxymyristoyl]-alpha-D-glucosamine 2,3-bis[(3R)-3-hydroxymyristoyl]-beta-D-glucosaminyl 1-phosphate phosphohydrolase (rxn03130_c0), EC 3.6.1.54
   H2O + UDP-2,3-bis(3-hydroxytetradecanoyl)glucosamine => 2 H+ + UMP + Lipid X  (cytosol)

14. D-glycero-beta-D-manno-heptose-7-phosphate aldose-ketose-isomerase (rxn03917_c0), EC 5.3.1.28
   Sedoheptulose7-phosphate => D-Glycero-D-manno-heptose7-phosphate  (cytosol)

15. ATP:D-glycero-beta-D-manno-heptose 7-phosphate 1-phosphotransferase (rxn03918_c0), EC 2.7.1.167
   ATP + D-Glycero-D-manno-heptose7-phosphate => ADP + H+ + D-Glycero-D-manno-heptose1-7-bisphosphate  (cytosol)

16. D-glycero-beta-D-manno-heptose 1,7-bisphosphate 7-phosphohydrolase (rxn03919_c0), EC 3.1.3.82
   H2O + D-Glycero-D-manno-heptose1-7-bisphosphate => Phosphate + D-Glycero-D-manno-heptose1-phosphate  (cytosol)

17. ATP:D-glycero-beta-D-manno-heptose 1-phosphate adenylyltransferase (rxn03916_c0), EC 2.7.7.70
   ATP + D-Glycero-D-manno-heptose1-phosphate => PPi + ADP-D-glycero-D-manno-heptose  (cytosol)

18. ADP-D-glycero-D-manno-heptose 6-epimerase (rxn03511_c0), EC 5.1.3.20
   ADP-D-glycero-D-manno-heptose => ADP-L-glycero-D-manno-heptose  (cytosol)